Nucleotide excision repair - Haloferax larsenii
KEGG pathway hls03420
Organism: Haloferax larsenii (Prokaryotes > Archaea > Methanobacteriota > Haloferax)
Derived from the reference map by orthology, which does not show that the pathway is active here.
Class: Genetic Information Processing > Replication and repair

Genes:
* uvrA (KU306_06560): excinuclease ABC subunit UvrA [K03701]
* uvrB (KU306_04790): excinuclease ABC subunit UvrB [K03702]
* KU306_04610: excinuclease ABC subunit C [K03703]
* KU306_06670: ATP-dependent helicase [K03657; EC 5.6.2.4]
* ligA (KU306_04585): NAD-dependent DNA ligase LigA [K01972; EC 6.5.1.2]
* KU306_13765: DEAD/DEAH box helicase family protein [K10843; EC 5.6.2.4]
* KU306_04835: ATP-dependent DNA helicase [K10844; EC 5.6.2.3]
* KU306_11575: ATP-dependent DNA helicase [K10844; EC 5.6.2.3]
* KU306_17170: DEAD/DEAH box helicase [K10844; EC 5.6.2.3]
* KU306_07180: single-stranded DNA binding protein [K07466]
* KU306_05525: DNA polymerase sliding clamp [K04802]
* KU306_12890: ATP-dependent DNA ligase [K10747; EC 6.5.1.1, 6.5.1.6, 6.5.1.7]
